One subsystem of 2489010.4 (emmamglass/ProbioticsAndWomensHealth), a genome-scale metabolic model of Klebsiella africana: 11 reactions and 24 genes.
The model file names no subsystems; reactions are grouped by the subsystem or pathway that their identifiers have in BiGG, VMH, KEGG or MetaCyc, so a group may be only a fragment of its pathway.
Gene identifiers with a prefix, such as xcc:XCC1838, appear to be sequence matches in KEGG and can belong to other species.

1. 2-Aminoadipic Aminotransferase, EC 2.6.1.39
   2-Oxoglutarate + L-2-Aminoadipate <-> L-Glutamate + 2-Oxoadipate  (cytosol)
   Genes: xcc:XCC1838 or mas:Mahau_2250 or sti:Sthe_2225 or kqv:B8P98_03735 or dfg:B0537_08970 or ctm:Cabther_A1999 or tro:trd_0027 or pft:JBW_04222 or rhz:RHPLAN_47570

2. N-Succinyl-L-2,6-Diaminoheptanedioate:2-Oxoglutarate Amino-Transferase, EC 2.6.1.17
   2-Oxoglutarate + N-Succinyl-L-2,6-diaminopimelate <-> L-Glutamate + N-Succinyl-L-2-amino-6-oxopimelate  (cytosol)
   Genes: kqv:B8P98_01920

3. Succinyl-Coa:2,3,4,5-Tetrahydropyridine-2,6-Dicarboxylate N-Succinyltransferase, EC 2.3.1.117
   Succinyl-CoA + tetrahydrodipicolinate + H2O <-> N-Succinyl-L-2-amino-6-oxopimelate + CoA  (cytosol)
   Genes: kpn:KPN_00179 or slau:SLA_1436

4. N-Succinyl-LL-2,6-diaminoheptanedioate amidohydrolase, EC 3.5.1.18
   N-Succinyl-L-2,6-diaminopimelate + H2O <-> LL-2,6-Diaminopimelate + Succinate  (cytosol)
   Genes: kqv:B8P98_07410

5. DAPE, EC 5.1.1.7
   LL-2,6-Diaminopimelate <-> meso-2,6-Diaminopimelate  (cytosol)
   Genes: kpm:KPHS_01530

6. Udp-N-Acetylmuramoyl-L-Alanyl-D-Glutamate:(L)-Meso-2,6-Diaminoheptanedioate Gamma-Ligase (Adp-Forming), EC 6.3.2.13
   meso-2,6-Diaminopimelate + UDP-N-acetylmuramoyl-L-alanyl-D-glutamate + ATP -> UDP-N-acetylmuramoyl-L-alanyl-D-gamma-glutamyl-meso-2-6-diaminopimelate + ADP + Phosphate + H+  (cytosol)
   Genes: kva:Kvar_4293

7. UDP-N-acetylmuramoyl-L-alanyl-D-glutamyl-meso-2,6-diaminopimeloyl-D-alanyl-D-alanine synthetase, EC 6.3.2.10, 6.3.2.15
   ATP + Ala-Ala + UDP-N-acetylmuramoyl-L-alanyl-D-gamma-glutamyl-meso-2-6-diaminopimelate <-> UDP-N-acetylmuramoyl-L-alanyl-D-glutamyl-6-carboxy-L-lysyl-D-alanyl- D-alanine + ADP + Phosphate + H+  (cytosol)
   Genes: halk:CUU95_12670 or kva:Kvar_4292 or hmo:HM1_1592 or net:Neut_0908

8. DAP-decarboxylase, EC 4.1.1.20
   H+ + meso-2,6-Diaminopimelate -> CO2 + L-Lysine  (cytosol)
   Genes: kpx:PMK1_00733 or barn:D1092_01045 or mla:Mlab_0634

9. Ll-Dap Aminotransferase, EC 2.6.1.83
   2-Oxoglutarate + LL-2,6-Diaminopimelate -> H2O + L-Glutamate + H+ + tetrahydrodipicolinate  (cytosol)
   Genes: mhaz:BHR79_06720

10. (S)-2,3,4,5-tetrahydropyridine-2,6-dicarboxylate:NAD(P)+ oxidoreductase, EC 1.3.1.26
   NAD + tetrahydrodipicolinate <-> Dihydrodipicolinate + NADH + H+  (cytosol)
   Genes: kqv:B8P98_23600

11. (S)-2,3,4,5-tetrahydropyridine-2,6-dicarboxylate:NAD(P)+ oxidoreductase, EC 1.3.1.26
   NADP + tetrahydrodipicolinate <-> NADPH + H+ + Dihydrodipicolinate  (cytosol)
   Genes: kqv:B8P98_23600

Subsystem: Lysine biosynthesis